A KEGG organism pathway
Organism: Papio anubis (olive baboon) (Eukaryotes > Animals > Mammals > Primates)
Derived from the reference map by orthology, which does not show that the pathway is active here.

Reaction sequence 1:
Step 1: Pyruvate + Thiamin diphosphate => 2-(alpha-Hydroxyethyl)thiamine diphosphate. Pyruvate + Thiamin diphosphate <=> 2-(alpha-Hydroxyethyl)thiamine diphosphate + CO2 (R00014, EC 1.2.4.1). Catalysed by pyruvate dehydrogenase E1 component subunit alpha: PDHA2 (101007903), PDHA1 (101021972); pyruvate dehydrogenase E1 component subunit beta: PDHB (101012318).
Step 2: 2-(alpha-Hydroxyethyl)thiamine diphosphate + Enzyme N6-(lipoyl)lysine <=> [Dihydrolipoyllysine-residue acetyltransferase] S-acetyldihydrolipoyllysine + Thiamin diphosphate (R03270, EC 1.2.4.1). Catalysed by pyruvate dehydrogenase E1 component subunit alpha: PDHA2, PDHA1; pyruvate dehydrogenase E1 component subunit beta: PDHB.
Step 3: [Dihydrolipoyllysine-residue acetyltransferase] S-acetyldihydrolipoyllysine => Acetyl-CoA + Enzyme N6-(dihydrolipoyl)lysine. Acetyl-CoA + Enzyme N6-(dihydrolipoyl)lysine <=> CoA + [Dihydrolipoyllysine-residue acetyltransferase] S-acetyldihydrolipoyllysine (R02569, EC 2.3.1.12). Catalysed by pyruvate dehydrogenase E2 component (dihydrolipoyllysine-residue acetyltransferase): DLAT (101010313).
  Alternative to steps 1-3: Pyruvate => Acetyl-CoA. Pyruvate + CoA + NAD+ <=> Acetyl-CoA + CO2 + NADH + H+ (R00209, EC 1.2.1.104). Catalysed by pyruvate dehydrogenase E1 component subunit alpha: PDHA2, PDHA1; pyruvate dehydrogenase E1 component subunit beta: PDHB; dihydrolipoyl dehydrogenase: DLD (101026160); pyruvate dehydrogenase E2 component (dihydrolipoyllysine-residue acetyltransferase): DLAT.
Step 4: Enzyme N6-(dihydrolipoyl)lysine <=> Enzyme N6-(lipoyl)lysine. Enzyme N6-(dihydrolipoyl)lysine + NAD+ <=> Enzyme N6-(lipoyl)lysine + NADH + H+ (R07618, EC 1.8.1.4). Catalysed by dihydrolipoyl dehydrogenase: DLD.

Reaction sequence 2:
Step 1: Glycine + Lipoylprotein <=> [Protein]-S8-aminomethyldihydrolipoyllysine + CO2 (R03425, EC 1.4.4.2). Catalysed by glycine cleavage system P protein (glycine dehydrogenase): GLDC (100998004).
Step 2: [Protein]-S8-aminomethyldihydrolipoyllysine + Tetrahydrofolate <=> Dihydrolipoylprotein + 5,10-Methylenetetrahydrofolate + Ammonia (R04125, EC 2.1.2.10). Catalysed by glycine cleavage system T protein (aminomethyltransferase): AMT (101022041).
Step 3: Dihydrolipoylprotein <=> Lipoylprotein. Dihydrolipoylprotein + NAD+ <=> Lipoylprotein + NADH + H+ (R03815, EC 1.8.1.4). Catalysed by dihydrolipoyl dehydrogenase: DLD.
Step 4: From the substrate of step 2: Glycine + Tetrahydrofolate => Ammonia + 5,10-Methylenetetrahydrofolate. Glycine + Tetrahydrofolate + NAD+ <=> 5,10-Methylenetetrahydrofolate + Ammonia + CO2 + NADH + H+ (R01221, EC 1.4.1.27). Catalysed by glycine cleavage system P protein (glycine dehydrogenase): GLDC; dihydrolipoyl dehydrogenase: DLD; glycine cleavage system T protein (aminomethyltransferase): AMT; glycine cleavage system H protein: GCSH (101001427).

Reaction sequence 3:
Step 1: Octanoyl-[acp] => [Glycine cleavage system H]-N6-octanoyl-L-lysine. Octanoyl-[acp] + Glycine cleavage system H <=> [Glycine cleavage system H]-N6-octanoyl-L-lysine + Acyl-carrier protein (R12428, EC 2.3.1.181). Catalysed by lipoyl(octanoyl) transferase 2: 101020154, 110741247, 116269723, 116273620.
Step 2: [Glycine cleavage system H]-N6-octanoyl-L-lysine => Dihydrolipoylprotein. [Glycine cleavage system H]-N6-octanoyl-L-lysine + [Fe-S] cluster scaffold protein carrying a [4Fe-4S]2+ cluster + 2 S-Adenosyl-L-methionine + 2 Reduced [2Fe-2S] ferredoxin + 8 H+ <=> Dihydrolipoylprotein + [Fe-S] cluster scaffold protein + 2 Hydrogen sulfide + 4 Fe2+ + 2 L-Methionine + 2 5'-Deoxyadenosine + 2 Oxidized [2Fe-2S] ferredoxin (R12424, EC 2.8.1.8). Catalysed by lipoyl synthase: LIAS (101004075).
Step 3: Dihydrolipoylprotein => Enzyme N6-(dihydrolipoyl)lysine. Dihydrolipoylprotein + Lipoyl-carrier protein E2 <=> Glycine cleavage system H + Enzyme N6-(dihydrolipoyl)lysine (R12432, EC 2.3.1.204). Catalysed by lipoyltransferase 1: LIPT1 (101016858).

Reaction sequence 4:
Step 1: Octanoyl-[acp] => [Lipoyl-carrier protein E2]-N6-octanoyl-L-lysine. Octanoyl-[acp] + Lipoyl-carrier protein E2 <=> [Lipoyl-carrier protein E2]-N6-octanoyl-L-lysine + Acyl-carrier protein (R12427, EC 2.3.1.181). Catalysed by lipoyltransferase 1: LIPT1.
Step 2: [Lipoyl-carrier protein E2]-N6-octanoyl-L-lysine => Enzyme N6-(dihydrolipoyl)lysine. [Lipoyl-carrier protein E2]-N6-octanoyl-L-lysine + [Fe-S] cluster scaffold protein carrying a [4Fe-4S]2+ cluster + 2 S-Adenosyl-L-methionine + 2 Reduced [2Fe-2S] ferredoxin + 8 H+ <=> Enzyme N6-(dihydrolipoyl)lysine + [Fe-S] cluster scaffold protein + 2 Hydrogen sulfide + 4 Fe2+ + 2 L-Methionine + 2 5'-Deoxyadenosine + 2 Oxidized [2Fe-2S] ferredoxin (R12423, EC 2.8.1.8). Catalysed by lipoyl synthase: LIAS.
Step 3: From the substrate of step 1: Octanoyl-[acp] => [Glycine cleavage system H]-N6-octanoyl-L-lysine. Reaction R12428 (101020154, 110741247, 116269723, 116273620), as in step 1 of reaction sequence 3.
Step 4: [Glycine cleavage system H]-N6-octanoyl-L-lysine => Dihydrolipoylprotein. Reaction R12424 (LIAS), as in step 2 of reaction sequence 3.

Further reactions:
  Links Enzyme N6-(dihydrolipoyl)lysine + 2-Methylpropanoyl-CoA and [Dihydrolipoyllysine-residue (2-methylpropanoyl)transferase] S-(2-methylpropanoyl)dihydrolipoyllysine. 2-Methylpropanoyl-CoA + Enzyme N6-(dihydrolipoyl)lysine <=> CoA + [Dihydrolipoyllysine-residue (2-methylpropanoyl)transferase] S-(2-methylpropanoyl)dihydrolipoyllysine (R02662, EC 2.3.1.168). Catalysed by 2-oxoisovalerate dehydrogenase E2 component (dihydrolipoyl transacylase): DBT (101006578).
  Links Enzyme N6-(dihydrolipoyl)lysine + (S)-2-Methylbutanoyl-CoA and [Dihydrolipoyllysine-residue (2-methylpropanoyl)transferase] S-(2-methylbutanoyl)dihydrolipoyllysine. (S)-2-Methylbutanoyl-CoA + Enzyme N6-(dihydrolipoyl)lysine <=> CoA + [Dihydrolipoyllysine-residue (2-methylpropanoyl)transferase] S-(2-methylbutanoyl)dihydrolipoyllysine (R03174, EC 2.3.1.168). Catalysed by 2-oxoisovalerate dehydrogenase E2 component (dihydrolipoyl transacylase): DBT.
  Links Enzyme N6-(dihydrolipoyl)lysine + 3-Methylbutanoyl-CoA and [Dihydrolipoyllysine-residue (2-methylpropanoyl)transferase] S-(3-methylbutanoyl)dihydrolipoyllysine. 3-Methylbutanoyl-CoA + Enzyme N6-(dihydrolipoyl)lysine <=> CoA + [Dihydrolipoyllysine-residue (2-methylpropanoyl)transferase] S-(3-methylbutanoyl)dihydrolipoyllysine (R04097, EC 2.3.1.168). Catalysed by 2-oxoisovalerate dehydrogenase E2 component (dihydrolipoyl transacylase): DBT.
  2-Oxoglutarate + Thiamin diphosphate => 3-Carboxy-1-hydroxypropyl-ThPP. 2-Oxoglutarate + Thiamin diphosphate <=> 3-Carboxy-1-hydroxypropyl-ThPP + CO2 (R00621, EC 1.2.4.2). Catalysed by 2-oxoglutarate dehydrogenase E1 component: OGDH (101005917), OGDHL (101012285).
  3-Carboxy-1-hydroxypropyl-ThPP + Enzyme N6-(lipoyl)lysine <=> [Dihydrolipoyllysine-residue succinyltransferase] S-succinyldihydrolipoyllysine + Thiamin diphosphate (R03316, EC 1.2.4.2). Catalysed by 2-oxoglutarate dehydrogenase E1 component: OGDH, OGDHL.
  Links Thiamin diphosphate + 3-Methyl-2-oxobutanoic acid and 2-Methyl-1-hydroxypropyl-ThPP. 3-Methyl-2-oxobutanoic acid + Thiamin diphosphate <=> 2-Methyl-1-hydroxypropyl-ThPP + CO2 (R07599, EC 1.2.4.4). Catalysed by 2-oxoisovalerate dehydrogenase E1 component subunit alpha: BCKDHA (101006060); 2-oxoisovalerate dehydrogenase E1 component subunit beta: BCKDHB (101002217).
  Links 2-Methyl-1-hydroxypropyl-ThPP + Enzyme N6-(lipoyl)lysine and Thiamin diphosphate + [Dihydrolipoyllysine-residue (2-methylpropanoyl)transferase] S-(2-methylpropanoyl)dihydrolipoyllysine. 2-Methyl-1-hydroxypropyl-ThPP + Enzyme N6-(lipoyl)lysine <=> [Dihydrolipoyllysine-residue (2-methylpropanoyl)transferase] S-(2-methylpropanoyl)dihydrolipoyllysine + Thiamin diphosphate (R07600, EC 1.2.4.4). Catalysed by 2-oxoisovalerate dehydrogenase E1 component subunit alpha: BCKDHA; 2-oxoisovalerate dehydrogenase E1 component subunit beta: BCKDHB.
  Links Thiamin diphosphate + 4-Methyl-2-oxopentanoate and 3-Methyl-1-hydroxybutyl-ThPP. 4-Methyl-2-oxopentanoate + Thiamin diphosphate <=> 3-Methyl-1-hydroxybutyl-ThPP + CO2 (R07601, EC 1.2.4.4). Catalysed by 2-oxoisovalerate dehydrogenase E1 component subunit alpha: BCKDHA; 2-oxoisovalerate dehydrogenase E1 component subunit beta: BCKDHB.
  Links 3-Methyl-1-hydroxybutyl-ThPP + Enzyme N6-(lipoyl)lysine and Thiamin diphosphate + [Dihydrolipoyllysine-residue (2-methylpropanoyl)transferase] S-(3-methylbutanoyl)dihydrolipoyllysine. 3-Methyl-1-hydroxybutyl-ThPP + Enzyme N6-(lipoyl)lysine <=> [Dihydrolipoyllysine-residue (2-methylpropanoyl)transferase] S-(3-methylbutanoyl)dihydrolipoyllysine + Thiamin diphosphate (R07602, EC 1.2.4.4). Catalysed by 2-oxoisovalerate dehydrogenase E1 component subunit alpha: BCKDHA; 2-oxoisovalerate dehydrogenase E1 component subunit beta: BCKDHB.
  Links Thiamin diphosphate + (S)-3-Methyl-2-oxopentanoic acid and 2-Methyl-1-hydroxybutyl-ThPP. (S)-3-Methyl-2-oxopentanoic acid + Thiamin diphosphate <=> 2-Methyl-1-hydroxybutyl-ThPP + CO2 (R07603, EC 1.2.4.4). Catalysed by 2-oxoisovalerate dehydrogenase E1 component subunit alpha: BCKDHA; 2-oxoisovalerate dehydrogenase E1 component subunit beta: BCKDHB.
  Links 2-Methyl-1-hydroxybutyl-ThPP + Enzyme N6-(lipoyl)lysine and Thiamin diphosphate + [Dihydrolipoyllysine-residue (2-methylpropanoyl)transferase] S-(2-methylbutanoyl)dihydrolipoyllysine. 2-Methyl-1-hydroxybutyl-ThPP + Enzyme N6-(lipoyl)lysine <=> [Dihydrolipoyllysine-residue (2-methylpropanoyl)transferase] S-(2-methylbutanoyl)dihydrolipoyllysine + Thiamin diphosphate (R07604, EC 1.2.4.4). Catalysed by 2-oxoisovalerate dehydrogenase E1 component subunit alpha: BCKDHA; 2-oxoisovalerate dehydrogenase E1 component subunit beta: BCKDHB.
  Thiamin diphosphate + 2-Oxoadipate => 4-Carboxy-1-hydroxybutyryl-ThPP. 2-Oxoadipate + Thiamin diphosphate <=> 4-Carboxy-1-hydroxybutyryl-ThPP + CO2 (R13166, EC 1.2.4.-). Catalysed by 2-oxoadipate dehydrogenase E1 component: DHTKD1 (101020595).
  4-Carboxy-1-hydroxybutyryl-ThPP + Enzyme N6-(lipoyl)lysine <=> [Dihydrolipoyllysine-residue succinyltransferase] S-glutaryldihydrolipoyllysine + Thiamin diphosphate (R13167, EC 1.2.4.-). Catalysed by 2-oxoadipate dehydrogenase E1 component: DHTKD1.
  [Dihydrolipoyllysine-residue succinyltransferase] S-glutaryldihydrolipoyllysine => Enzyme N6-(dihydrolipoyl)lysine + Glutaryl-CoA. Glutaryl-CoA + Enzyme N6-(dihydrolipoyl)lysine <=> CoA + [Dihydrolipoyllysine-residue succinyltransferase] S-glutaryldihydrolipoyllysine (R02571, EC 2.3.1.61). Catalysed by 2-oxoglutarate dehydrogenase E2 component (dihydrolipoamide succinyltransferase): DLST (101016936).
  [Dihydrolipoyllysine-residue succinyltransferase] S-succinyldihydrolipoyllysine => Succinyl-CoA + Enzyme N6-(dihydrolipoyl)lysine. Succinyl-CoA + Enzyme N6-(dihydrolipoyl)lysine <=> CoA + [Dihydrolipoyllysine-residue succinyltransferase] S-succinyldihydrolipoyllysine (R02570, EC 2.3.1.61). Catalysed by 2-oxoglutarate dehydrogenase E2 component (dihydrolipoamide succinyltransferase): DLST.
  (R)-Lipoate => Lipoyl-AMP. ATP + (R)-Lipoate <=> Diphosphate + Lipoyl-AMP (R07770, EC 6.3.1.20). Catalysed by medium-chain acyl-CoA ligase / lipoate-activating enzyme: ACSM1 (101018326).
  Lipoyl-AMP => Enzyme N6-(lipoyl)lysine. Lipoyl-AMP + Lipoyl-carrier protein E2 <=> Enzyme N6-(lipoyl)lysine + AMP (R12450). Catalysed by lipoyltransferase 1: LIPT1.

Compounds on the reference map, across all species:
CO2; Ammonia; Pyruvate; Acetyl-CoA; 2-Oxoglutarate; Glycine; Thiamin diphosphate; Succinyl-CoA; Tetrahydrofolate; 3-Methyl-2-oxobutanoic acid; 5,10-Methylenetetrahydrofolate; 4-Methyl-2-oxopentanoate; 2-Oxoadipate; Glutaryl-CoA; 2-Methylpropanoyl-CoA; (S)-3-Methyl-2-oxopentanoic acid; [Protein]-S8-aminomethyldihydrolipoyllysine; Octanoyl-CoA; Lipoylprotein; Dihydrolipoate; 3-Methylbutanoyl-CoA; Dihydrolipoylprotein; 2-(alpha-Hydroxyethyl)thiamine diphosphate; 3-Carboxy-1-hydroxypropyl-ThPP; Octanoyl-[acp]; [Dihydrolipoyllysine-residue succinyltransferase] S-glutaryldihydrolipoyllysine; Octanoic acid; Enzyme N6-(lipoyl)lysine; Enzyme N6-(dihydrolipoyl)lysine; 3-Methyl-1-hydroxybutyl-ThPP; [Dihydrolipoyllysine-residue (2-methylpropanoyl)transferase] S-(3-methylbutanoyl)dihydrolipoyllysine; 2-Methyl-1-hydroxypropyl-ThPP; [Dihydrolipoyllysine-residue (2-methylpropanoyl)transferase] S-(2-methylpropanoyl)dihydrolipoyllysine; 2-Methyl-1-hydroxybutyl-ThPP; [Dihydrolipoyllysine-residue (2-methylpropanoyl)transferase] S-(2-methylbutanoyl)dihydrolipoyllysine; (S)-2-Methylbutanoyl-CoA; Lipoyl-AMP; (R)-Lipoate; [Dihydrolipoyllysine-residue succinyltransferase] S-succinyldihydrolipoyllysine; [Dihydrolipoyllysine-residue acetyltransferase] S-acetyldihydrolipoyllysine; [Glycine cleavage system H]-N6-octanoyl-L-lysine; [Lipoyl-carrier protein E2]-N6-octanoyl-L-lysine; Dihydrolipoyl-AMP; 4-Carboxy-1-hydroxybutyryl-ThPP

Name of this pathway: Lipoic acid metabolism - Papio anubis (olive baboon)
KEGG pathway panu00785
Class: Metabolism > Metabolism of cofactors and vitamins

Modules complete in this genome:
  Glycine cleavage system (M00621)
  Pyruvate oxidation, pyruvate => acetyl-CoA (M00307)
  Lipoic acid biosynthesis, eukaryotes, octanoyl-ACP => dihydrolipoyl-H (M00882)
  Lipoic acid biosynthesis, animals and bacteria, octanoyl-ACP => dihydrolipoyl-H => dihydrolipoyl-E2 (M00883)

Related pathways:
  Citrate cycle (TCA cycle); Fatty acid biosynthesis; Glycine, serine and threonine metabolism; Valine, leucine and isoleucine degradation; Lysine degradation; Pyruvate metabolism
